Organism: Marchantia polymorpha
Source: MapMan bin assignment (PLAZA 5.0)

Polymerase alpha complex (4):
Mapoly0051s0085, Mapoly0035s0099, Mapoly0074s0003, Mapoly0061s0010

Polymerase delta complex (5):
Mapoly0002s0066, Mapoly0011s0137, Mapoly0039s0092, Mapoly0080s0095, Mapoly0087s0021

Polymerase epsilon complex (3):
Mapoly0105s0006 Mapoly0003s0120 Mapoly0006s0290

Platform (7):
Mapoly0014s0096, Mapoly0016s0108, Mapoly0024s0100, Mapoly0030s0061, Mapoly0075s0032, Mapoly0086s0078, Mapoly0170s0033

Binding RPA complex (4):
Mapoly0013s0016, Mapoly0109s0044, Mapoly0125s0021, Mapoly0166s0018

MapMan bin: Cell cycle organisation > DNA replication > elongation
Identifier: 13.2.3
Parent bin: Cell cycle organisation > DNA replication
Child terms with annotated genes: Cell cycle organisation > DNA replication > elongation > DNA polymerase alpha complex (4); Cell cycle organisation > DNA replication > elongation > DNA polymerase delta complex (5); Cell cycle organisation > DNA replication > elongation > DNA polymerase epsilon complex (3); Cell cycle organisation > DNA replication > elongation > DNA-tracking platform (7); Cell cycle organisation > DNA replication > elongation > single-stranded-DNA binding RPA complex (4)
